Pathway: Amino sugar and nucleotide sugar metabolism - Brevibacterium aurantiacum
KEGG pathway blin00520
Organism: Brevibacterium aurantiacum (Prokaryotes > Bacteria > Actinomycetota > Brevibacterium)
Genes are placed on KEGG's reference pathway by orthology. The organism may not use every step.
Class: Metabolism > Glycan biosynthesis and metabolism

UDP-MurNAc biosynthesis, Fru-6P => UDP-MurNAc (module M00995, complete in this genome)
1. D-Fructose 6-phosphate => D-Glucosamine 6-phosphate. L-Glutamine + D-Fructose 6-phosphate <=> L-Glutamate + D-Glucosamine 6-phosphate (R00768, EC 2.6.1.16). Catalysed by glutamine---fructose-6-phosphate transaminase (isomerizing): BLSMQ_2963.
2. D-Glucosamine 6-phosphate <=> alpha-D-Glucosamine 1-phosphate. alpha-D-Glucosamine 1-phosphate <=> D-Glucosamine 6-phosphate (R02060, EC 5.4.2.10). Catalysed by phosphoglucosamine mutase: BLSMQ_2966.
3. alpha-D-Glucosamine 1-phosphate => N-Acetyl-alpha-D-glucosamine 1-phosphate. Acetyl-CoA + alpha-D-Glucosamine 1-phosphate <=> CoA + N-Acetyl-alpha-D-glucosamine 1-phosphate (R05332, EC 2.3.1.157). Catalysed by bifunctional UDP-N-acetylglucosamine pyrophosphorylase / glucosamine-1-phosphate N-acetyltransferase: BLSMQ_1303.
4. N-Acetyl-alpha-D-glucosamine 1-phosphate => UDP-N-acetyl-alpha-D-glucosamine. UTP + N-Acetyl-alpha-D-glucosamine 1-phosphate <=> Diphosphate + UDP-N-acetyl-alpha-D-glucosamine (R00416, EC 2.7.7.23). Catalysed by bifunctional UDP-N-acetylglucosamine pyrophosphorylase / glucosamine-1-phosphate N-acetyltransferase: BLSMQ_1303.
5. UDP-N-acetyl-alpha-D-glucosamine => UDP-N-acetyl-3-(1-carboxyvinyl)-D-glucosamine. Phosphoenolpyruvate + UDP-N-acetyl-alpha-D-glucosamine <=> UDP-N-acetyl-3-(1-carboxyvinyl)-D-glucosamine + Orthophosphate (R00660, EC 2.5.1.7). Catalysed by UDP-N-acetylglucosamine 1-carboxyvinyltransferase: BLSMQ_1765, BLSMQ_2616.
6. UDP-N-acetyl-3-(1-carboxyvinyl)-D-glucosamine => UDP-N-acetylmuramate. UDP-N-acetylmuramate + NAD+ <=> UDP-N-acetyl-3-(1-carboxyvinyl)-D-glucosamine + NADH + H+ (R03191, EC 1.3.1.98). Catalysed by UDP-N-acetylmuramate dehydrogenase: BLSMQ_1194. Alternatively: UDP-N-acetylmuramate + NADP+ <=> UDP-N-acetyl-3-(1-carboxyvinyl)-D-glucosamine + NADPH + H+ (R03192, EC 1.3.1.98). Catalysed by UDP-N-acetylmuramate dehydrogenase: BLSMQ_1194.

UDP-Glc biosynthesis, Glc => UDP-Glc (module M00549, complete in this genome)
1. alpha-D-Glucose => alpha-D-Glucose 6-phosphate. ATP + alpha-D-Glucose <=> ADP + alpha-D-Glucose 6-phosphate (R01786, EC 2.7.1.2). Catalysed by glucokinase: BLSMQ_0601. Alternatively: Polyphosphate + alpha-D-Glucose <=> Polyphosphate + alpha-D-Glucose 6-phosphate (R02189, EC 2.7.1.63). Catalysed by polyphosphate glucokinase: BLSMQ_1941.
2. alpha-D-Glucose 6-phosphate <=> D-Glucose 1-phosphate. D-Glucose 1-phosphate <=> alpha-D-Glucose 6-phosphate (R00959, EC 5.4.2.2). Catalysed by phosphoglucomutase: BLSMQ_0480.
3. D-Glucose 1-phosphate <=> UDP-glucose. UTP + D-Glucose 1-phosphate <=> Diphosphate + UDP-glucose (R00289, EC 2.7.7.9). Catalysed by UTP--glucose-1-phosphate uridylyltransferase: BLSMQ_3202.

GDP-Man biosynthesis, Fru-6P => GDP-Man (module M01000, complete in this genome)
1. D-Fructose 6-phosphate <=> D-Mannose 6-phosphate. D-Mannose 6-phosphate <=> D-Fructose 6-phosphate (R00772, EC 5.3.1.8). Catalysed by mannose-6-phosphate isomerase: BLSMQ_1493.
2. D-Mannose 6-phosphate <=> D-Mannose 1-phosphate (R01818, EC 5.4.2.8). Catalysed by phosphomannomutase: BLSMQ_1504, BLSMQ_2915.
3. D-Mannose 1-phosphate <=> GDP-mannose. GTP + D-Mannose 1-phosphate <=> Diphosphate + GDP-mannose (R00885, EC 2.7.7.13). Catalysed by mannose-1-phosphate guanylyltransferase: BLSMQ_2847.

UDP-Gal biosynthesis, Gal => UDP-Gal (module M00554, complete in this genome)
1. alpha-D-Galactose => alpha-D-Galactose 1-phosphate. ATP + alpha-D-Galactose <=> ADP + alpha-D-Galactose 1-phosphate (R01092, EC 2.7.1.6). Catalysed by galactokinase: BLSMQ_2623.
2. alpha-D-Galactose 1-phosphate <=> UDP-alpha-D-galactose. UDP-glucose + alpha-D-Galactose 1-phosphate <=> D-Glucose 1-phosphate + UDP-alpha-D-galactose (R00955, EC 2.7.7.12). Catalysed by UDPglucose--hexose-1-phosphate uridylyltransferase: BLSMQ_2624.

Further reactions
1,6-Anhydro-N-acetyl-beta-muramate => N-Acetylmuramic acid 6-phosphate. ATP + 1,6-Anhydro-N-acetyl-beta-muramate + H2O <=> ADP + N-Acetylmuramic acid 6-phosphate (R12755, EC 2.7.1.170). Catalysed by anhydro-N-acetylmuramic acid kinase: BLSMQ_3375.
UDP-glucose => UDP-glucuronate. UDP-glucose + H2O + 2 NAD+ <=> UDP-glucuronate + 2 NADH + 2 H+ (R00286, EC 1.1.1.22). Catalysed by UDPglucose 6-dehydrogenase: BLSMQ_2259.
UDP-glucose <=> UDP-alpha-D-galactose (R00291, EC 5.1.3.2). Catalysed by UDP-glucose 4-epimerase: BLSMQ_3056.
D-Glucosamine 6-phosphate => D-Fructose 6-phosphate. D-Glucosamine 6-phosphate + H2O <=> D-Fructose 6-phosphate + Ammonia (R00765, EC 3.5.99.6). Catalysed by glucosamine-6-phosphate deaminase: BLSMQ_0599.
N-Acetyl-D-mannosamine 6-phosphate <=> N-Acetyl-D-glucosamine 6-phosphate. N-Acetyl-D-glucosamine 6-phosphate <=> N-Acetyl-D-mannosamine 6-phosphate (R02087, EC 5.1.3.9). Catalysed by N-acylglucosamine-6-phosphate 2-epimerase: BLSMQ_0600.
N-Acetyl-D-glucosamine 6-phosphate => D-Glucosamine 6-phosphate. N-Acetyl-D-glucosamine 6-phosphate + H2O <=> D-Glucosamine 6-phosphate + Acetate (R02059, EC 3.5.1.25). Catalysed by N-acetylglucosamine-6-phosphate deacetylase: BLSMQ_3654.
Chitobiose => N-Acetyl-D-glucosamine. Chitobiose + H2O <=> 2 N-Acetyl-D-glucosamine (R00022, EC 3.2.1.52). Catalysed by beta-N-acetylhexosaminidase: BLSMQ_2941.
N-Acetylmuramic acid 6-phosphate <=> N-Acetyl-D-glucosamine 6-phosphate. (R)-Lactate + N-Acetyl-D-glucosamine 6-phosphate <=> N-Acetylmuramic acid 6-phosphate + H2O (R08555, EC 4.2.1.126). Catalysed by N-acetylmuramic acid 6-phosphate etherase: BLSMQ_3373.
alpha-D-Glucose 6-phosphate <=> beta-D-Fructose 6-phosphate (R02740, EC 5.3.1.9). Catalysed by glucose-6-phosphate isomerase: BLSMQ_2148.
alpha-D-Glucose 6-phosphate <=> D-Fructose 6-phosphate (R13199, EC 5.3.1.9). Catalysed by glucose-6-phosphate isomerase: BLSMQ_2148.
D-Fructose => D-Fructose 6-phosphate. ATP + D-Fructose <=> ADP + D-Fructose 6-phosphate (R00760, EC 2.7.1.4). Catalysed by fructokinase: BLSMQ_1585.

Modules complete in this genome
UDP-Glc biosynthesis, Glc => UDP-Glc (M00549)
UDP-Gal biosynthesis, Gal => UDP-Gal (M00554)
UDP-GlcNAc biosynthesis, prokaryotes, Fru-6P => UDP-GlcNAc (M00909)
UDP-MurNAc biosynthesis, Fru-6P => UDP-MurNAc (M00995)
GDP-Man biosynthesis, Fru-6P => GDP-Man (M01000)
